Thiamine diphosphate biosynthesis in Lampropedia aestuarii

Class: Cofactor biosynthesis. Proteins placed by automatic annotation (unreviewed entries).

Sub-pathway: thiamine phosphate from 4-amino-2-methyl-5-diphosphomethylpyrimidine and 4-methyl-5-(2-phosphoethyl)-thiazole
Step 1 of 1: thiamine phosphate synthase (EC 2.5.1.3). Genes: thiE (E8K88_05240, A0A4S5BV13)
  2-[(2R,5Z)-2-carboxy-4-methylthiazol-5(2H)-ylidene]ethyl phosphate + 4-amino-2-methyl-5-(diphosphooxymethyl)pyrimidine + 2 H(+) = thiamine phosphate + CO2 + diphosphate [RHEA:47844]
  2-(2-carboxy-4-methylthiazol-5-yl)ethyl phosphate + 4-amino-2-methyl-5-(diphosphooxymethyl)pyrimidine + 2 H(+) = thiamine phosphate + CO2 + diphosphate [RHEA:47848]
  4-methyl-5-(2-phosphooxyethyl)-thiazole + 4-amino-2-methyl-5-(diphosphooxymethyl)pyrimidine + H(+) = thiamine phosphate + diphosphate [RHEA:22328]

Sub-pathway: thiamine diphosphate from thiamine phosphate
Step 1 of 1: thiamine-phosphate kinase (EC 2.7.4.16). Genes: thiL (E8K88_08145, A0A4S5BNN6)
  thiamine phosphate + ATP = thiamine diphosphate + ADP [RHEA:15913]

Not placed at a step:
Member: phosphomethylpyrimidine synthase (EC 4.1.99.17). Genes: thiC (E8K88_03290, A0A4S5BS35)
  5-amino-1-(5-phospho-beta-D-ribosyl)imidazole + S-adenosyl-L-methionine = 4-amino-2-methyl-5-(phosphooxymethyl)pyrimidine + CO + 5'-deoxyadenosine + formate + L-methionine + 3 H(+) [RHEA:24840]
Member: thiazole synthase (EC 2.8.1.10). Genes: thiG (E8K88_05250, A0A4V3YXF0)
  [ThiS sulfur-carrier protein]-C-terminal-Gly-aminoethanethioate + 2-iminoacetate + 1-deoxy-D-xylulose 5-phosphate = [ThiS sulfur-carrier protein]-C-terminal Gly-Gly + 2-[(2R,5Z)-2-carboxy-4-methylthiazol-5(2H)-ylidene]ethyl phosphate + 2 H2O + H(+) [RHEA:26297]
Member: aminopyrimidine aminohydrolase (EC 3.5.99.2). Genes: tenA (E8K88_04700, A0A4S5BVC5), E8K88_04695 (A0A4V3YXI4)
  4-amino-5-aminomethyl-2-methylpyrimidine + H2O = 4-amino-5-hydroxymethyl-2-methylpyrimidine + NH4(+) [RHEA:31799]
  thiamine + H2O = 5-(2-hydroxyethyl)-4-methylthiazole + 4-amino-5-hydroxymethyl-2-methylpyrimidine + H(+) [RHEA:17509]
Other members. Genes: thiD (E8K88_00825, A0A4S5BU90)
